Pathway: Starch and sucrose metabolism - Xiphias gladius (swordfish)
KEGG pathway xgl00500
Organism: Xiphias gladius (swordfish) (Eukaryotes > Animals > Fishes > other Teleostei)
Derived from the reference map by orthology, which does not show that the pathway is active here.
Class: Metabolism > Carbohydrate metabolism

Glycogen biosynthesis, glucose-1P => glycogen/starch (module M00854, complete in this genome):
1) D-Glucose 1-phosphate => UDP-glucose. UTP + D-Glucose 1-phosphate <=> Diphosphate + UDP-glucose (R00289, EC 2.7.7.9). Catalysed by UTP--glucose-1-phosphate uridylyltransferase: ugp2b (120796013), 120799942.
2) UDP-glucose => Amylose. UDP-glucose + Amylose <=> UDP + Amylose (R00292, EC 2.4.1.11). Catalysed by glycogen synthase: gys2 (120802629), gys1 (120807561); glycogenin: gyg2 (120787472), 120789831, gyg1a (120795157).
3) From the substrate of step 1: D-Glucose 1-phosphate => ADP-glucose. Reaction R00948. No gene is listed for this step.
4) ADP-glucose => Amylose. Reaction R02421. No gene is listed for this step.
5) Amylose <=> Starch (R02110, EC 2.4.1.18). Catalysed by 1,4-alpha-glucan branching enzyme: gbe1b (120791572).

Glycogen degradation, glycogen => glucose-6P (module M00855, complete in this genome):
1) Starch => D-Glucose 1-phosphate. Starch + Orthophosphate <=> Amylose + D-Glucose 1-phosphate (R02111, EC 2.4.1.1). Catalysed by glycogen phosphorylase: pygl (120795358), pygb (120796399), 120797346, 120803051; glycogen debranching enzyme: agla (120798587).
2) D-Glucose 1-phosphate <=> D-Glucose 6-phosphate (R08639, EC 5.4.2.2). Catalysed by phosphoglucomutase: pgm1 (120790986), 120799143.

Further reactions:
D-Glucose => D-Glucose 6-phosphate. ATP + D-Glucose <=> ADP + D-Glucose 6-phosphate (R00299, EC 2.7.1.1, 2.7.1.2). Catalysed by hexokinase: hk1 (120782943), 120800055, 120803049, hk2 (120805150); glucokinase: gck (120805335).
D-Glucose 6-phosphate => D-Glucose. D-Glucose 6-phosphate + H2O <=> D-Glucose + Orthophosphate (R00303, EC 3.1.3.9). Catalysed by glucose-6-phosphatase: 120786533, g6pc1a.2 (120794418), 120794419, g6pc3 (120794484), 120801297.
alpha,alpha-Trehalose => D-Glucose. alpha,alpha-Trehalose + H2O <=> 2 D-Glucose (R00010, EC 3.2.1.28). Catalysed by alpha,alpha-trehalase: treh (120791483).
D-Glucose 6-phosphate <=> D-Fructose 6-phosphate (R00771, EC 5.3.1.9). Catalysed by glucose-6-phosphate isomerase: gpia (120792727), gpib (120796098).
D-Glucose 1-phosphate => alpha-D-Glucose 1,6-bisphosphate. 3-Phospho-D-glyceroyl phosphate + D-Glucose 1-phosphate <=> 3-Phospho-D-glycerate + alpha-D-Glucose 1,6-bisphosphate (R01660, EC 2.7.1.106). Catalysed by glucose-1,6-bisphosphate synthase: pgm2l1 (120792419).
Cellobiose => D-Glucose. Cellobiose + H2O <=> 2 D-Glucose (R00306, EC 3.2.1.21). Catalysed by beta-glucosidase: gba3 (120797141).
Cellodextrin => Cellobiose + D-Glucose. Cellodextrin + (n-2) H2O <=> (n-2) D-Glucose + Cellobiose (R02887, EC 3.2.1.21). Catalysed by beta-glucosidase: gba3.
Starch => D-Glucose. Starch + H2O <=> D-Glucose + Starch (R01790, EC 3.2.1.3). Catalysed by maltase-glucoamylase: si (120792081).
Starch <=> Dextrin + Maltose (R02112, EC 3.2.1.1). Catalysed by alpha-amylase: 120798791.
Maltose => D-Glucose. Maltose + H2O <=> 2 D-Glucose (R00028, EC 3.2.1.20). Catalysed by maltase-glucoamylase: si; lysosomal alpha-glucosidase: gaa (120788392), gaa2 (120800413); neutral alpha-glucosidase C: ganc (120795517).
Dextrin => D-Glucose. Dextrin + H2O <=> D-Glucose + Dextrin (R01791, EC 3.2.1.3). Catalysed by maltase-glucoamylase: si.
Maltodextrin => Maltose. Maltodextrin + H2O <=> Maltose (R11262, EC 3.2.1.1). Catalysed by alpha-amylase: 120798791.
UDP-glucose => D-Glucose 1-phosphate. UDP-glucose + H2O <=> UMP + D-Glucose 1-phosphate (R00287, EC 3.6.1.9). Catalysed by ectonucleotide pyrophosphatase/phosphodiesterase family member 1/3: 120786351, enpp1 (120789087).
Sucrose => D-Glucose + D-Fructose. Sucrose + H2O <=> D-Fructose + D-Glucose (R00801, EC 3.2.1.20). Catalysed by maltase-glucoamylase: si; lysosomal alpha-glucosidase: gaa, gaa2; neutral alpha-glucosidase C: ganc.
D-Fructose => D-Fructose 6-phosphate. ATP + D-Fructose <=> ADP + D-Fructose 6-phosphate (R00760, EC 2.7.1.1). Catalysed by hexokinase: hk1, 120800055, 120803049, hk2.
beta-D-Glucoside => D-Glucose. beta-D-Glucoside + H2O <=> D-Glucose + ROH (R03527, EC 3.2.1.21). Catalysed by beta-glucosidase: gba3.

Other genes on the map:
pgm2 (120800866): phosphoglucomutase-2 [K15779; EC 5.4.2.2, 5.4.2.7]

Modules complete in this genome:
Glycogen degradation, glycogen => glucose-6P (M00855)
Glycogen biosynthesis, glucose-1P => glycogen/starch (M00854)
